A KEGG organism pathway
Organism: Mycoplasma cottewii (Prokaryotes > Bacteria > Mycoplasmatota > Mycoplasma)
The steps and any description are KEGG's general ones. This genome's genes are matched to them by orthology.

[Genes]
NX779_03430: DNA polymerase III subunit alpha [K02337; EC 2.7.7.7]
NX779_01110: PolC-type DNA polymerase III [K03763; EC 2.7.7.7]
dnaX (NX779_04450): DNA polymerase III subunit gamma/tau [K02343; EC 2.7.7.7]
NX779_04435: DNA polymerase III subunit delta [K02341; EC 2.7.7.7]
holA (NX779_01435): DNA polymerase III subunit delta [K02340; EC 2.7.7.7]
NX779_00010: DNA polymerase III subunit beta [K02338; EC 2.7.7.7]
dnaB (NX779_00500): replicative DNA helicase [K02314; EC 5.6.2.3]
NX779_01805: toprim domain-containing protein [K02316; EC 2.7.7.101]
NX779_00485: single-stranded DNA-binding protein [K03111]
NX779_03055: single-stranded DNA-binding protein [K03111]
NX779_02170: ribonuclease HII [K03470; EC 3.1.26.4]
polA (NX779_03425): DNA polymerase I [K02335; EC 2.7.7.7]
ligA (NX779_00830): NAD-dependent DNA ligase LigA [K01972; EC 6.5.1.2]

Name of this pathway: DNA replication - Mycoplasma cottewii
KEGG pathway mcot03030
Class: Genetic Information Processing > Replication and repair
